Organism: Solanum lycopersicum
Source: MapMan bin assignment (PLAZA 5.0)

Genes assigned to this bin (1):
- LOC101261447 (uncharacterized LOC101261447)

MapMan bin: RNA processing > RNA modification > tRNA methylation > tRNA adenosine-methyltransferase (TRM13)
Identifier: 16.5.7.12
Parent bin: RNA processing > RNA modification > tRNA methylation
